Organism: Oropetium thomaeum
Source: MapMan bin assignment (PLAZA 5.0)

Genes assigned to this bin (2):
- Ot_Chr7_gn38190
- Ot_Chr9_g13923

MapMan bin: Cytoskeleton organisation > microtubular network > microtubule Tubulin heterodimer formation > Augmin gamma-Tubulin Ring Complex recruiting complex > component AUG1
Identifier: 20.1.2.2.1
Parent bin: Cytoskeleton organisation > microtubular network > microtubule Tubulin heterodimer formation > Augmin gamma-Tubulin Ring Complex recruiting complex
